Organism: Solidesulfovibrio carbinolicus. Proteins placed by automatic annotation (unreviewed entries).

Sub-pathway: propanoate from L-threonine
Step 1 of 4: L-serine ammonia-lyase (EC 4.3.1.17). Genes: C3Y92_17470 (A0A4P6HPA5)
  L-serine = pyruvate + NH4(+) [RHEA:19169]

Pathway: L-threonine degradation via propanoate pathway (amino-acid degradation) in Solidesulfovibrio carbinolicus.
